One subsystem of AGORA2 Clostridium hiranonis TO 931 DSM 13275, a genome-scale metabolic model of Clostridium hiranonis TO 931 DSM 13275, version 2.01: 11 reactions and 11 genes.

reaction | equation | compartment | EC | gene rule | PMID
adenylsuccinate lyase | N6-(1,2-Dicarboxyethyl)-AMP ⇌ AMP + Fumarate | cytosol | 4.3.2.2 | 500633.7.peg.1567 | -
adenylosuccinate lyase | (S)-2-[5-Amino-1-(5-phospho-D-ribosyl)imidazole-4-carboxamido]succinate ⇌ 5-Amino-1-(5-Phospho-D-ribosyl)imidazole-4-carboxamide + Fumarate | cytosol | 4.3.2.2 | 500633.7.peg.1567 | -
Phosphoribosylaminoimidazolecarboxamide Formyltransferase | 10-Formyltetrahydrofolate + 5-Amino-1-(5-Phospho-D-ribosyl)imidazole-4-carboxamide ⇌ 5-Formamido-1-(5-phospho-D-ribosyl)imidazole-4-carboxamide + 5,6,7,8-Tetrahydrofolate | cytosol | 2.1.2.3 | 500633.7.2053_12.peg | -
IMP Cyclohydrolase | H2O + IMP ⇌ 5-Formamido-1-(5-phospho-D-ribosyl)imidazole-4-carboxamide | cytosol | 2.1.2.3, 3.5.4.10 | 500633.7.2053_12.peg | -
Glutamine Phosphoribosyldiphosphate Amidotransferase | L-glutamine + H2O + 5-Phospho-alpha-D-ribose 1-diphosphate → L-glutamate + Diphosphate + 5-Phospho-beta-D-ribosylamine | cytosol | 2.4.2.14 | 500633.7.1563.peg or 500633.7.2050.peg | -
phosphoribosylglycinamide synthetase | ATP + Glycine + 5-Phospho-beta-D-ribosylamine → ADP + N1-(5-Phospho-D-ribosyl)glycinamide + H+ + phosphate | cytosol | 6.3.4.13 | 500633.7.2054.peg | -
phosphoribosylglycinamide formyltransferase, irreversible | 10-Formyltetrahydrofolate + N1-(5-Phospho-D-ribosyl)glycinamide → N2-Formyl-N1-(5-phospho-D-ribosyl)glycinamide + H+ + 5,6,7,8-Tetrahydrofolate | cytosol | 2.1.2.2 | 500633.7.2052_3.peg | -
Phosphoribosylformylglycinamidine Synthase | ATP + N2-Formyl-N1-(5-phospho-D-ribosyl)glycinamide + L-glutamine + H2O → ADP + 2-(Formamido)-N1-(5-phospho-D-ribosyl)acetamidine + L-glutamate + H+ + phosphate | cytosol | 6.3.5.3 | 500633.7.2055_5_6.peg or 500633.7.2055_5_6.peg | -
phosphoribosylaminoimidazole synthase | ATP + 2-(Formamido)-N1-(5-phospho-D-ribosyl)acetamidine → ADP + 5-amino-1-(5-phospho-D-ribosyl)imidazole + 2 H+ + phosphate | cytosol | 6.3.3.1 | 500633.7.2051_8.peg | -
Phosphoribosylaminoimidazole carboxylase | 5-amino-1-(5-phospho-D-ribosyl)imidazole + ATP + Bicarbonate → 5-amino-1-(5-phospho-D-ribosyl)imidazole-4-carboxylate + ADP + H+ + phosphate | cytosol | 4.1.1.21 | 500633.7.2049_22.peg | -
phosphoribosylaminoimidazolesuccinocarboxamide synthase | 5-amino-1-(5-phospho-D-ribosyl)imidazole-4-carboxylate + L-aspartate + ATP → (S)-2-[5-Amino-1-(5-phospho-D-ribosyl)imidazole-4-carboxamido]succinate + ADP + H+ + phosphate | cytosol | 6.3.2.6 | 500633.7.1566_10.peg or 500633.7.1626_10.peg | -

Subsystem: Purine synthesis